A KEGG organism pathway
Organism: Mycoplasma anserisalpingitidis (Prokaryotes > Bacteria > Mycoplasmatota > Mycoplasma)
The steps and any description are KEGG's general ones. This genome's genes are matched to them by orthology.
Only part of this genome's gene assignments is listed here.

[Genes]
* secA (FRW55_00550): preprotein translocase subunit SecA [K03070; EC 7.4.2.8]
* secE (FRW55_02455): preprotein translocase subunit SecE [K03073]
* secG (FRW55_02425): preprotein translocase subunit SecG [K03075]
* secY (FRW55_03855): preprotein translocase subunit SecY [K03076]
* lepB (FRW55_03570): signal peptidase I [K03100; EC 3.4.21.89]
* ffh (FRW55_03350): signal recognition particle subunit SRP54 [K03106; EC 3.6.5.4]
* ftsY (FRW55_00600): fused signal recognition particle receptor [K03110]
* yidC (FRW55_03405): YidC/Oxa1 family membrane protein insertase [K03217]

Name of this pathway: Protein export - Mycoplasma anserisalpingitidis
KEGG pathway mans03060
Class: Genetic Information Processing > Folding, sorting and degradation
